A KEGG organism pathway
Organism: Ovis canadensis (bighorn sheep) (Eukaryotes > Animals > Mammals > Artiodactyla)
Projected from a reference pathway through KEGG orthologs, so not all of it need apply to this organism.
Only part of this genome's gene assignments is listed here.

[Reactions]
* Pyruvate + Thiamin diphosphate => 2-(alpha-Hydroxyethyl)thiamine diphosphate. Pyruvate + Thiamin diphosphate <=> 2-(alpha-Hydroxyethyl)thiamine diphosphate + CO2 (R00014, EC 1.2.4.1). Catalysed by pyruvate dehydrogenase E1 component subunit beta: PDHB (138424155).
* 2-(alpha-Hydroxyethyl)thiamine diphosphate + Enzyme N6-(lipoyl)lysine <=> [Dihydrolipoyllysine-residue acetyltransferase] S-acetyldihydrolipoyllysine + Thiamin diphosphate (R03270, EC 1.2.4.1). Catalysed by pyruvate dehydrogenase E1 component subunit beta: PDHB.
* [Dihydrolipoyllysine-residue acetyltransferase] S-acetyldihydrolipoyllysine <=> Acetyl-CoA + Enzyme N6-(dihydrolipoyl)lysine. Acetyl-CoA + Enzyme N6-(dihydrolipoyl)lysine <=> CoA + [Dihydrolipoyllysine-residue acetyltransferase] S-acetyldihydrolipoyllysine (R02569, EC 2.3.1.12). Catalysed by pyruvate dehydrogenase E2 component (dihydrolipoyllysine-residue acetyltransferase): DLAT (138421136).
* Enzyme N6-(dihydrolipoyl)lysine <=> Enzyme N6-(lipoyl)lysine. Enzyme N6-(dihydrolipoyl)lysine + NAD+ <=> Enzyme N6-(lipoyl)lysine + NADH + H+ (R07618, EC 1.8.1.4). Catalysed by dihydrolipoyl dehydrogenase: DLD (138439300).
* Oxaloacetate <=> (S)-Malate. (S)-Malate + NAD+ <=> Oxaloacetate + NADH + H+ (R00342, EC 1.1.1.37). Catalysed by malate dehydrogenase: MDH2 (138428666).
* Phosphoenolpyruvate => Pyruvate. ATP + Pyruvate <=> ADP + Phosphoenolpyruvate (R00200, EC 2.7.1.40). Catalysed by pyruvate kinase: PKM (138443353); pyruvate kinase isozymes R/L: PKLR (138433509).
* Acetyl-CoA => Acetate. Acetyl-CoA + H2O <=> CoA + Acetate (R00227, EC 3.1.2.1). Catalysed by acetyl-CoA hydrolase: ACOT12 (138440484).
* Acetate <=> Acetyl adenylate. ATP + Acetate <=> Diphosphate + Acetyl adenylate (R00316, EC 6.2.1.1). Catalysed by acetyl-CoA synthetase: ACSS1 (138416976), ACSS2 (138417157).
* Acetyl adenylate <=> Acetyl-CoA. Acetyl adenylate + CoA <=> AMP + Acetyl-CoA (R00236, EC 6.2.1.1). Catalysed by acetyl-CoA synthetase: ACSS1, ACSS2.
* Pyruvate => Oxaloacetate. ATP + Pyruvate + HCO3- <=> ADP + Orthophosphate + Oxaloacetate (R00344, EC 6.4.1.1). Catalysed by pyruvate carboxylase: PC (138427095).
* Acetyl-CoA => Malonyl-CoA. ATP + Acetyl-CoA + HCO3- <=> ADP + Orthophosphate + Malonyl-CoA (R00742, EC 6.4.1.2). Catalysed by acetyl-CoA carboxylase / biotin carboxylase 2: ACACB (138422773); acetyl-CoA carboxylase / biotin carboxylase 1: ACACA (138447196).
* Phosphoenolpyruvate => Pyruvate. Nucleoside triphosphate + Pyruvate <=> NDP + Phosphoenolpyruvate (R02320, EC 2.7.1.40). Catalysed by pyruvate kinase: PKM; pyruvate kinase isozymes R/L: PKLR.
* (S)-Malate <=> Fumarate. (S)-Malate <=> Fumarate + H2O (R01082, EC 4.2.1.2). Catalysed by fumarate hydratase, class II: FH (138416029).
* (S)-Lactate <=> Pyruvate. (S)-Lactate + NAD+ <=> Pyruvate + NADH + H+ (R00703, EC 1.1.1.27). Catalysed by L-lactate dehydrogenase: 138426481, 138426486, LDHB (138437738), LDHAL6B (138445018).
* Ethanol <=> Acetaldehyde. Ethanol + NADP+ <=> Acetaldehyde + NADPH + H+ (R00746, EC 1.1.1.2). Catalysed by alcohol dehydrogenase (NADP+): AKR1A1 (138440506).
* Ethanol <=> Acetaldehyde. Ethanol + NAD+ <=> Acetaldehyde + NADH + H+ (R00754, EC 1.1.1.1). Catalysed by S-(hydroxymethyl)glutathione dehydrogenase / alcohol dehydrogenase: 138442399.
* (R)-S-Lactoylglutathione => (R)-Lactate. (R)-S-Lactoylglutathione + H2O <=> Glutathione + (R)-Lactate (R01736, EC 3.1.2.6). Catalysed by hydroxyacylglutathione hydrolase: HAGH (138429232).
* (R)-Lactaldehyde <=> Methylglyoxal. (R)-Lactaldehyde + NAD+ <=> Methylglyoxal + NADH + H+ (R02527, EC 1.1.1.79). Catalysed by glyoxylate/hydroxypyruvate reductase: GRHPR (138433459).
* (R)-S-Lactoylglutathione <=> Methylglyoxal. (R)-S-Lactoylglutathione <=> Glutathione + Methylglyoxal (R02530, EC 4.4.1.5). Catalysed by lactoylglutathione lyase: GLO1 (138425856).

Name of this pathway: Pyruvate metabolism - Ovis canadensis (bighorn sheep)
KEGG pathway ocan00620
Class: Metabolism > Carbohydrate metabolism
